Organism: Beta vulgaris subsp. vulgaris
Source: MapMan bin assignment (MapMan store resource 534)

Genes assigned to this bin (1):
- bv6_153210_zuym

MapMan bin: Protein modification > lipidation > Cys-linked S-acylation > group-C protein S-acyltransferase activities > protein S-acyltransferase (PAT22)
Identifier: 18.3.3.3.3
Parent bin: Protein modification > lipidation > Cys-linked S-acylation > group-C protein S-acyltransferase activities
